Pathway: beta-Lactam resistance - Limihaloglobus sulfuriphilus
KEGG pathway pbas01501
Organism: Limihaloglobus sulfuriphilus (Prokaryotes > Bacteria > Planctomycetota > Limihaloglobus)
The steps and any description are KEGG's general ones. This genome's genes are matched to them by orthology.
Only part of this genome's gene assignments is listed here.
Class: Human Diseases > Drug resistance: antimicrobial

The beta-lactam antibiotics are the most widely used group of antibiotics, which exert their effect by interfering with the structural crosslinking of peptidoglycans in bacterial cell walls. Over the past decades, a rapid increase in the number of beta-lactam-resistant clinical isolates is observed. Bacterial resistance to beta-lactam antibiotics can be achieved by any of the following strategies: producing inactivating enzymes called beta-lactamases, altering the beta-lactam targets of penicillin-binding proteins (PBPs), reducing transport of beta-lactams into the periplasmic space via changes in porins, and using the mechanisms for exclusion of beta-lactams by way of efflux pumps. Resistance may result from intrinsic properties of organisms, through gene mutations, and through plasmid- and transposon-specified genes.

Interactions and regulation (reference wiring, genes placed by orthology)
Key: -> activation, -| inhibition, => induced expression, =| repressed expression, --- binding, -+- dissociation, ..> indirect effect, -/- lost interaction, ... state change.
beta-Lactam antibiotics -| pbp; the complex of bepG/bepE/mdtC + cusB/SMSP2_02592 [acrA] + tolC/bepC
beta-Lactam antibiotics -> SMSP2_00702 [ampG]/SMSP2_01496 [ampG] (indirect effect)
SMSP2_00702 [ampG]/SMSP2_01496 [ampG] -> SMSP2_00136 [nagZ]/SMSP2_01414 [nagZ]/SMSP2_01729 [nagZ] (indirect effect)

Genes
SMSP2_00136: Beta-hexosaminidase A precursor [K01207; EC 3.2.1.52]
SMSP2_01414: Beta-hexosaminidase A precursor [K01207; EC 3.2.1.52]
SMSP2_01729: Beta-hexosaminidase A precursor [K01207; EC 3.2.1.52]
cusB (SMSP2_02163): Cation efflux system protein CusB precursor [K03585]
SMSP2_02592: multidrug efflux system subunit MdtA [K03585]
pbp (SMSP2_01640): Beta-lactam-inducible penicillin-binding protein [K05515; EC 3.4.16.4]
SMSP2_00702: muropeptide transporter [K08218]
SMSP2_01496: muropeptide transporter [K08218]
tolC (SMSP2_02165): Outer membrane protein TolC precursor [K12340]
bepC (SMSP2_02590): Outer membrane efflux protein BepC precursor [K12340]
bepG (SMSP2_00020): Efflux pump membrane transporter BepG [K18138]
bepE (SMSP2_02162): Efflux pump membrane transporter BepE [K18138]
mdtC (SMSP2_02591): Multidrug transporter MdtC [K18138]
